Lipopolysaccharide biosynthesis in Roseitalea porphyridii

Class: Bacterial outer membrane biogenesis. Proteins placed by automatic annotation (unreviewed entries).

Member: 3-deoxy-8-phosphooctulonate synthase (EC 2.5.1.55). Genes: kdsA (E0E05_08835, A0A4V1A3Y0)
  D-arabinose 5-phosphate + phosphoenolpyruvate + H2O = 3-deoxy-alpha-D-manno-2-octulosonate-8-phosphate + phosphate [RHEA:14053]
